Pathway: Vancomycin resistance - Robiginitalea biformata
KEGG pathway rbi01502
Organism: Robiginitalea biformata (Prokaryotes > Bacteria > Bacteroidota > Robiginitalea)
The steps and any description are KEGG's general ones. This genome's genes are matched to them by orthology.
Class: Human Diseases > Drug resistance: antimicrobial

Genes
  RB2501_13189: D-alanyl-D-alanine dipeptidase [K08641; EC 3.4.13.22]
  RB2501_02270: D-alanylalanine synthetase [K01921; EC 6.3.2.4]
  RB2501_07400: Mur ligase domain protein/alanine racemase [K01775; EC 5.1.1.1]
  RB2501_09620: UDP-N-acetylmuramoylalanyl-D-glutamyl-2,6-diaminopimelate-D-alanyl-D-alanyl ligase [K01929; EC 6.3.2.10]
  RB2501_02875: phospho-N-acetylmuramoyl-pentapeptide-transferase [K01000; EC 2.7.8.13]
  RB2501_02860: N-acetylglucosaminyl transferase [K02563; EC 2.4.1.227]
